ecMitoYeast_batch_w_carriers (mitoYeast-GEM): Autophagy - yeast
Organism: Saccharomyces cerevisiae S288C
62 reactions and 13 genes.

reaction | equation | compartment | EC | gene rule | PMID
r_1188: L-aspartate transport | H+ [vacuole] + L-asparagine [vacuole] → H+ [cytoplasm] + L-asparagine [cytoplasm] | several | - | AVT3 or AVT4 | -
r_1198: L-glutamine transport | H+ [vacuole] + L-glutamine [vacuole] → H+ [cytoplasm] + L-glutamine [cytoplasm] | several | - | AVT3 or AVT4 | -
r_0074No1: 4PP-IP5 pyrophosphorylation to 4,5-PP2-IP4 (No1) | 4-diphospho-1D-myo-inositol pentakisphosphate + ATP + 2 H+ + 0.0092593 holo_prot_Q12494 → 4,5-bis(diphospho)-1D-myo-inositol tetrakisphosphate + ADP + H2O | cytoplasm | - | KCS1 | -
r_0083No1: 5-diphosphoinositol-1,2,3,4,6-pentakisphosphate synthase (No1) | ATP + H+ + myo-inositol hexakisphosphate + 0.0092593 holo_prot_Q12494 → 5-diphospho-1D-myo-inositol pentakisphosphate + ADP | cytoplasm | - | KCS1 | -
r_0093No1: 6PP-IP5 pyrophosphorylation to 5,6-PP2-IP4 (No1) | 6-diphospho-1D-myo-inositol pentakisphosphate + ATP + 2 H+ + 0.0092593 holo_prot_Q12494 → 5,6-bis(diphospho)-1D-myo-inositol tetrakisphosphate + ADP + H2O | cytoplasm | - | KCS1 | -
r_0358No1: diphosphoinositol-1,3,4,6-tetrakisphosphate synthase (No1) | ATP + 5 H+ + myo-inositol 1,3,4,5,6-pentakisphosphate + 2 phosphate + 0.0092593 holo_prot_Q12494 → 5,6-bis(diphospho)-1D-myo-inositol tetrakisphosphate + ADP + 2 H2O | cytoplasm | - | KCS1 | -
r_0574No1: inositol-1,4,5-triphosphate 6-kinase, nucleus (No1) | 1D-myo-inositol 1,4,5-trisphosphate [nucleus] + ATP [nucleus] + H+ [nucleus] + 2.3125e-05 holo_prot_P07250 [cytoplasm] → 1D-myo-inositol 1,4,5,6-tetrakisphosphate [nucleus] + ADP [nucleus] | several | - | ARG82 | -
r_0573No1: inositol-1,4,5,6- tetrakisphosphate 3-kinase, nucleus (No1) | 1D-myo-inositol 1,4,5,6-tetrakisphosphate [nucleus] + ATP [nucleus] + H+ [nucleus] + 2.3125e-05 holo_prot_P07250 [cytoplasm] → ADP [nucleus] + myo-inositol 1,3,4,5,6-pentakisphosphate [nucleus] | several | - | ARG82 | -
r_0575No1: inositol-1,4,5-trisphosphate 3-kinase, nucleus (No1) | 1D-myo-inositol 1,4,5-trisphosphate [nucleus] + ATP [nucleus] + H+ [nucleus] + 2.3125e-05 holo_prot_P07250 [cytoplasm] → 1D-myo-inositol 1,3,4,5-tetrakisphosphate [nucleus] + ADP [nucleus] | several | - | ARG82 | -
r_0572No1: inositol-1,3,4,5-triphosphate 6-kinase, nucleus (No1) | 1D-myo-inositol 1,3,4,5-tetrakisphosphate [nucleus] + ATP [nucleus] + H+ [nucleus] + 2.3125e-05 holo_prot_P07250 [cytoplasm] → ADP [nucleus] + myo-inositol 1,3,4,5,6-pentakisphosphate [nucleus] | several | - | ARG82 | -
arm_r_0993: serine palmitotransferase (arm) | L-serine + palmitoyl-CoA → pmet_r_0993 | endoplasmic reticulum | - | (TSC3 and LCB2 and LCB1) or (LCB2 and LCB1) | -
r_0993No1: serine palmitotransferase (No1) | 0.00018038 holo_prot_P25045 [cytoplasm] + 0.00018038 holo_prot_P40970 [cytoplasm] + 0.00018038 holo_prot_Q3E790 [cytoplasm] + pmet_r_0993 [endoplasmic reticulum] → 3-ketosphinganine [endoplasmic reticulum] + CO2 [endoplasmic reticulum] + CoA [endoplasmic reticulum] | several | - | TSC3 and LCB2 and LCB1 | -
r_0993No2: serine palmitotransferase (No2) | 0.00018038 holo_prot_P25045 [cytoplasm] + 0.00018038 holo_prot_P40970 [cytoplasm] + pmet_r_0993 [endoplasmic reticulum] → 3-ketosphinganine [endoplasmic reticulum] + CO2 [endoplasmic reticulum] + CoA [endoplasmic reticulum] | several | - | LCB2 and LCB1 | -
r_2852No1: phosphatidylinositol 3-kinase (1-16:0, 2-16:1), vacuolar membrane (No1) | 1-phosphatidyl-1D-myo-inositol (1-16:0, 2-16:1) [vacuolar membrane] + ATP [vacuolar membrane] + 1.7361 holo_prot_P22219 [cytoplasm] + 1.7361 holo_prot_P22543 [cytoplasm] → H+ [vacuolar membrane] + ADP [vacuolar membrane] + 1-phosphatidyl-1D-myo-inositol 3-phosphate (1-16:0, 2-16:1) [vacuolar membrane] | several | - | VPS15 and VPS34 | -
r_2853No1: phosphatidylinositol 3-kinase (1-16:1, 2-16:1), vacuolar membrane (No1) | ATP [vacuolar membrane] + 1-phosphatidyl-1D-myo-inositol (1-16:1, 2-16:1) [vacuolar membrane] + 1.7361 holo_prot_P22219 [cytoplasm] + 1.7361 holo_prot_P22543 [cytoplasm] → H+ [vacuolar membrane] + ADP [vacuolar membrane] + 1-phosphatidyl-1D-myo-inositol 3-phosphate (1-16:1, 2-16:1) [vacuolar membrane] | several | - | VPS15 and VPS34 | -
r_2854No1: phosphatidylinositol 3-kinase (1-18:0, 2-16:1), vacuolar membrane (No1) | ATP [vacuolar membrane] + 1-phosphatidyl-1D-myo-inositol (1-18:0, 2-16:1) [vacuolar membrane] + 1.7361 holo_prot_P22219 [cytoplasm] + 1.7361 holo_prot_P22543 [cytoplasm] → H+ [vacuolar membrane] + ADP [vacuolar membrane] + 1-phosphatidyl-1D-myo-inositol 3-phosphate (1-18:0, 2-16:1) [vacuolar membrane] | several | - | VPS15 and VPS34 | -
r_2855No1: phosphatidylinositol 3-kinase (1-18:1, 2-16:1), vacuolar membrane (No1) | ATP [vacuolar membrane] + 1-phosphatidyl-1D-myo-inositol (1-18:1, 2-16:1) [vacuolar membrane] + 1.7361 holo_prot_P22219 [cytoplasm] + 1.7361 holo_prot_P22543 [cytoplasm] → H+ [vacuolar membrane] + ADP [vacuolar membrane] + 1-phosphatidyl-1D-myo-inositol 3-phosphate (1-18:1, 2-16:1) [vacuolar membrane] | several | - | VPS15 and VPS34 | -
r_2856No1: phosphatidylinositol 3-kinase (1-16:0, 2-18:1), vacuolar membrane (No1) | ATP [vacuolar membrane] + 1-phosphatidyl-1D-myo-inositol (1-16:0, 2-18:1) [vacuolar membrane] + 1.7361 holo_prot_P22219 [cytoplasm] + 1.7361 holo_prot_P22543 [cytoplasm] → H+ [vacuolar membrane] + ADP [vacuolar membrane] + 1-phosphatidyl-1D-myo-inositol 3-phosphate (1-16:0, 2-18:1) [vacuolar membrane] | several | - | VPS15 and VPS34 | -
r_2857No1: phosphatidylinositol 3-kinase (1-16:1, 2-18:1), vacuolar membrane (No1) | ATP [vacuolar membrane] + 1-phosphatidyl-1D-myo-inositol (1-16:1, 2-18:1) [vacuolar membrane] + 1.7361 holo_prot_P22219 [cytoplasm] + 1.7361 holo_prot_P22543 [cytoplasm] → H+ [vacuolar membrane] + ADP [vacuolar membrane] + 1-phosphatidyl-1D-myo-inositol 3-phosphate (1-16:1, 2-18:1) [vacuolar membrane] | several | - | VPS15 and VPS34 | -
r_2858No1: phosphatidylinositol 3-kinase (1-18:0, 2-18:1), vacuolar membrane (No1) | ATP [vacuolar membrane] + 1-phosphatidyl-1D-myo-inositol (1-18:0, 2-18:1) [vacuolar membrane] + 1.7361 holo_prot_P22219 [cytoplasm] + 1.7361 holo_prot_P22543 [cytoplasm] → H+ [vacuolar membrane] + ADP [vacuolar membrane] + 1-phosphatidyl-1D-myo-inositol 3-phosphate (1-18:0, 2-18:1) [vacuolar membrane] | several | - | VPS15 and VPS34 | -
r_2859No1: phosphatidylinositol 3-kinase (1-18:1, 2-18:1), vacuolar membrane (No1) | ATP [vacuolar membrane] + 1-phosphatidyl-1D-myo-inositol (1-18:1, 2-18:1) [vacuolar membrane] + 1.7361 holo_prot_P22219 [cytoplasm] + 1.7361 holo_prot_P22543 [cytoplasm] → H+ [vacuolar membrane] + ADP [vacuolar membrane] + 1-phosphatidyl-1D-myo-inositol 3-phosphate (1-18:1, 2-18:1) [vacuolar membrane] | several | - | VPS15 and VPS34 | -
arm_r_3120: PI 3-P phosphatase (1-16:0, 2-16:1), cytoplasm (arm) | H2O + 1-phosphatidyl-1D-myo-inositol 3-phosphate (1-16:0, 2-16:1) → pmet_r_3120 | cytoplasm | - | YMR1 or INP52 or INP53 | -
r_3120No1: PI 3-P phosphatase (1-16:0, 2-16:1), cytoplasm (No1) | 3.3347e-07 holo_prot_P47147 + pmet_r_3120 → phosphate + 1-phosphatidyl-1D-myo-inositol (1-16:0, 2-16:1) | cytoplasm | - | YMR1 | -
r_3120No2: PI 3-P phosphatase (1-16:0, 2-16:1), cytoplasm (No2) | 2.5253e-05 holo_prot_P50942 + pmet_r_3120 → phosphate + 1-phosphatidyl-1D-myo-inositol (1-16:0, 2-16:1) | cytoplasm | - | INP52 | -
r_3120No3: PI 3-P phosphatase (1-16:0, 2-16:1), cytoplasm (No3) | 2.5253e-05 holo_prot_Q12271 + pmet_r_3120 → phosphate + 1-phosphatidyl-1D-myo-inositol (1-16:0, 2-16:1) | cytoplasm | - | INP53 | -
arm_r_3121: PI 3-P phosphatase (1-16:1, 2-16:1), cytoplasm (arm) | H2O + 1-phosphatidyl-1D-myo-inositol 3-phosphate (1-16:1, 2-16:1) → pmet_r_3121 | cytoplasm | - | YMR1 or INP52 or INP53 | -
r_3121No1: PI 3-P phosphatase (1-16:1, 2-16:1), cytoplasm (No1) | 3.3347e-07 holo_prot_P47147 + pmet_r_3121 → phosphate + 1-phosphatidyl-1D-myo-inositol (1-16:1, 2-16:1) | cytoplasm | - | YMR1 | -
r_3121No2: PI 3-P phosphatase (1-16:1, 2-16:1), cytoplasm (No2) | 2.5253e-05 holo_prot_P50942 + pmet_r_3121 → phosphate + 1-phosphatidyl-1D-myo-inositol (1-16:1, 2-16:1) | cytoplasm | - | INP52 | -
r_3121No3: PI 3-P phosphatase (1-16:1, 2-16:1), cytoplasm (No3) | 2.5253e-05 holo_prot_Q12271 + pmet_r_3121 → phosphate + 1-phosphatidyl-1D-myo-inositol (1-16:1, 2-16:1) | cytoplasm | - | INP53 | -
arm_r_3122: PI 3-P phosphatase (1-18:0, 2-16:1), cytoplasm (arm) | H2O + 1-phosphatidyl-1D-myo-inositol 3-phosphate (1-18:0, 2-16:1) → pmet_r_3122 | cytoplasm | - | YMR1 or INP52 or INP53 | -
r_3122No1: PI 3-P phosphatase (1-18:0, 2-16:1), cytoplasm (No1) | 3.3347e-07 holo_prot_P47147 + pmet_r_3122 → phosphate + 1-phosphatidyl-1D-myo-inositol (1-18:0, 2-16:1) | cytoplasm | - | YMR1 | -
r_3122No2: PI 3-P phosphatase (1-18:0, 2-16:1), cytoplasm (No2) | 2.5253e-05 holo_prot_P50942 + pmet_r_3122 → phosphate + 1-phosphatidyl-1D-myo-inositol (1-18:0, 2-16:1) | cytoplasm | - | INP52 | -
r_3122No3: PI 3-P phosphatase (1-18:0, 2-16:1), cytoplasm (No3) | 2.5253e-05 holo_prot_Q12271 + pmet_r_3122 → phosphate + 1-phosphatidyl-1D-myo-inositol (1-18:0, 2-16:1) | cytoplasm | - | INP53 | -
arm_r_3123: PI 3-P phosphatase (1-18:1, 2-16:1), cytoplasm (arm) | H2O + 1-phosphatidyl-1D-myo-inositol 3-phosphate (1-18:1, 2-16:1) → pmet_r_3123 | cytoplasm | - | YMR1 or INP52 or INP53 | -
r_3123No1: PI 3-P phosphatase (1-18:1, 2-16:1), cytoplasm (No1) | 3.3347e-07 holo_prot_P47147 + pmet_r_3123 → phosphate + 1-phosphatidyl-1D-myo-inositol (1-18:1, 2-16:1) | cytoplasm | - | YMR1 | -
r_3123No2: PI 3-P phosphatase (1-18:1, 2-16:1), cytoplasm (No2) | 2.5253e-05 holo_prot_P50942 + pmet_r_3123 → phosphate + 1-phosphatidyl-1D-myo-inositol (1-18:1, 2-16:1) | cytoplasm | - | INP52 | -
r_3123No3: PI 3-P phosphatase (1-18:1, 2-16:1), cytoplasm (No3) | 2.5253e-05 holo_prot_Q12271 + pmet_r_3123 → phosphate + 1-phosphatidyl-1D-myo-inositol (1-18:1, 2-16:1) | cytoplasm | - | INP53 | -
arm_r_3124: PI 3-P phosphatase (1-16:0, 2-18:1), cytoplasm (arm) | H2O + 1-phosphatidyl-1D-myo-inositol 3-phosphate (1-16:0, 2-18:1) → pmet_r_3124 | cytoplasm | - | YMR1 or INP52 or INP53 | -
r_3124No1: PI 3-P phosphatase (1-16:0, 2-18:1), cytoplasm (No1) | 3.3347e-07 holo_prot_P47147 + pmet_r_3124 → phosphate + 1-phosphatidyl-1D-myo-inositol (1-16:0, 2-18:1) | cytoplasm | - | YMR1 | -
r_3124No2: PI 3-P phosphatase (1-16:0, 2-18:1), cytoplasm (No2) | 2.5253e-05 holo_prot_P50942 + pmet_r_3124 → phosphate + 1-phosphatidyl-1D-myo-inositol (1-16:0, 2-18:1) | cytoplasm | - | INP52 | -
r_3124No3: PI 3-P phosphatase (1-16:0, 2-18:1), cytoplasm (No3) | 2.5253e-05 holo_prot_Q12271 + pmet_r_3124 → phosphate + 1-phosphatidyl-1D-myo-inositol (1-16:0, 2-18:1) | cytoplasm | - | INP53 | -
arm_r_3125: PI 3-P phosphatase (1-16:1, 2-18:1), cytoplasm (arm) | H2O + 1-phosphatidyl-1D-myo-inositol 3-phosphate (1-16:1, 2-18:1) → pmet_r_3125 | cytoplasm | - | YMR1 or INP52 or INP53 | -
r_3125No1: PI 3-P phosphatase (1-16:1, 2-18:1), cytoplasm (No1) | 3.3347e-07 holo_prot_P47147 + pmet_r_3125 → phosphate + 1-phosphatidyl-1D-myo-inositol (1-16:1, 2-18:1) | cytoplasm | - | YMR1 | -
r_3125No2: PI 3-P phosphatase (1-16:1, 2-18:1), cytoplasm (No2) | 2.5253e-05 holo_prot_P50942 + pmet_r_3125 → phosphate + 1-phosphatidyl-1D-myo-inositol (1-16:1, 2-18:1) | cytoplasm | - | INP52 | -
r_3125No3: PI 3-P phosphatase (1-16:1, 2-18:1), cytoplasm (No3) | 2.5253e-05 holo_prot_Q12271 + pmet_r_3125 → phosphate + 1-phosphatidyl-1D-myo-inositol (1-16:1, 2-18:1) | cytoplasm | - | INP53 | -
arm_r_3126: PI 3-P phosphatase (1-18:0, 2-18:1), cytoplasm (arm) | H2O + 1-phosphatidyl-1D-myo-inositol 3-phosphate (1-18:0, 2-18:1) → pmet_r_3126 | cytoplasm | - | YMR1 or INP52 or INP53 | -
r_3126No1: PI 3-P phosphatase (1-18:0, 2-18:1), cytoplasm (No1) | 3.3347e-07 holo_prot_P47147 + pmet_r_3126 → phosphate + 1-phosphatidyl-1D-myo-inositol (1-18:0, 2-18:1) | cytoplasm | - | YMR1 | -
r_3126No2: PI 3-P phosphatase (1-18:0, 2-18:1), cytoplasm (No2) | 2.5253e-05 holo_prot_P50942 + pmet_r_3126 → phosphate + 1-phosphatidyl-1D-myo-inositol (1-18:0, 2-18:1) | cytoplasm | - | INP52 | -
r_3126No3: PI 3-P phosphatase (1-18:0, 2-18:1), cytoplasm (No3) | 2.5253e-05 holo_prot_Q12271 + pmet_r_3126 → phosphate + 1-phosphatidyl-1D-myo-inositol (1-18:0, 2-18:1) | cytoplasm | - | INP53 | -
arm_r_3127: PI 3-P phosphatase (1-18:1, 2-18:1), cytoplasm (arm) | H2O + 1-phosphatidyl-1D-myo-inositol 3-phosphate (1-18:1, 2-18:1) → pmet_r_3127 | cytoplasm | - | YMR1 or INP52 or INP53 | -
r_3127No1: PI 3-P phosphatase (1-18:1, 2-18:1), cytoplasm (No1) | 3.3347e-07 holo_prot_P47147 + pmet_r_3127 → phosphate + 1-phosphatidyl-1D-myo-inositol (1-18:1, 2-18:1) | cytoplasm | - | YMR1 | -
r_3127No2: PI 3-P phosphatase (1-18:1, 2-18:1), cytoplasm (No2) | 2.5253e-05 holo_prot_P50942 + pmet_r_3127 → phosphate + 1-phosphatidyl-1D-myo-inositol (1-18:1, 2-18:1) | cytoplasm | - | INP52 | -
r_3127No3: PI 3-P phosphatase (1-18:1, 2-18:1), cytoplasm (No3) | 2.5253e-05 holo_prot_Q12271 + pmet_r_3127 → phosphate + 1-phosphatidyl-1D-myo-inositol (1-18:1, 2-18:1) | cytoplasm | - | INP53 | -
r_1202: L-isoleucine transport | L-isoleucine [vacuole] → L-isoleucine [cytoplasm] | several | - | ATG22 | -
r_1202_REV: L-isoleucine transport (reversible) | L-isoleucine [cytoplasm] → L-isoleucine [vacuole] | several | - | ATG22 | -
r_1204: L-isoleucine transport | H+ [vacuole] + L-isoleucine [vacuole] → H+ [cytoplasm] + L-isoleucine [cytoplasm] | several | - | AVT3 or AVT4 | -
r_1208: L-leucine transport, vacuoluar | L-leucine [vacuole] → L-leucine [cytoplasm] | several | - | ATG22 | -
r_1208_REV: L-leucine transport, vacuoluar (reversible) | L-leucine [cytoplasm] → L-leucine [vacuole] | several | - | ATG22 | -
r_1210: L-leucine transport, vacuoluar | H+ [vacuole] + L-leucine [vacuole] → H+ [cytoplasm] + L-leucine [cytoplasm] | several | - | AVT3 or AVT4 | -
r_1220: L-tyrosine transport | L-tyrosine [vacuole] → L-tyrosine [cytoplasm] | several | - | ATG22 | -
r_1220_REV: L-tyrosine transport (reversible) | L-tyrosine [cytoplasm] → L-tyrosine [vacuole] | several | - | ATG22 | -
r_1222: L-tyrosine transport | H+ [vacuole] + L-tyrosine [vacuole] → H+ [cytoplasm] + L-tyrosine [cytoplasm] | several | - | AVT3 or AVT4 | -

Genes: AVT3, AVT4, ATG22, KCS1, ARG82, TSC3, LCB2, LCB1, VPS15, VPS34, YMR1, INP52, INP53